Target: Rasgrf1
Organism: Rattus norvegicus (translated from human by orthology)
Identifier: P28818
Protein name: Ras-specific guanine nucleotide-releasing factor 1

Regulation collected from pathway and interaction resources:
- Phosphorylation at Ser71 by Plk1 [PhosphoSite]
- Phosphorylation at Ser575 by Plk1 [PhosphoSite]
- Phosphorylation at Ser611 by Plk1 [PhosphoSite]
- Phosphorylation at Ser731 by Cdk5 [PhosphoSite, REACH, RLIMS-P; PMID 16921254, 18628310]
- Phosphorylation at Ser760 by Plk1 [PhosphoSite]
- Phosphorylation at Ser781 by Plk1 [PhosphoSite]
- Phosphorylation at Ser854 by Plk1 [PhosphoSite]
- Phosphorylation at Ser898 by Prkaca [HPRD, KEA, PhosphoSite, SIGNOR, phosphoELM; PMID 12538592, 15853814, 10601308]; Prkaca [SIGNOR; PMID 10601308]